Phospholipid metabolism in Oryzomonas japonica

Class: Lipid metabolism. Proteins placed by automatic annotation (unreviewed entries).

Member: acyl phosphate:glycerol-3-phosphate acyltransferase (EC 2.3.1.275). Genes: plsY (F6V25_15775, A0A7J4ZMI1), plsY (F6V25_06335, A0A7J4ZSN2)
  an acyl phosphate + sn-glycerol 3-phosphate = a 1-acyl-sn-glycero-3-phosphate + phosphate [RHEA:34075]
Member: phosphate acyltransferase (EC 2.3.1.274). Genes: plsX (F6V25_05265, A0A7J4ZVH4)
  a fatty acyl-[ACP] + phosphate = an acyl phosphate + holo-[ACP] [RHEA:42292]
